RNA processing > pre-RNA splicing > spliceosome-associated non-snRNP factor activities > splicing factor (SR45a)
Spirodela polyrhiza, MapMan bin assignment (MapMan store resource 545)

Identifier: 16.1.4.3
Parent bin: RNA processing > pre-RNA splicing > spliceosome-associated non-snRNP factor activities

Genes assigned to this bin (4):
- spipo1g0022200
- spipo16g0016700
- spipo11g0039800
- spipo23g0006300
